5-phospho-alpha-D-ribose 1-diphosphate biosynthesis in Pseudoduganella aquatica

Class: Metabolic intermediate biosynthesis. Proteins placed by automatic annotation (unreviewed entries).

Sub-pathway: 5-phospho-alpha-D-ribose 1-diphosphate from D-ribose 5-phosphate (route I)
Step 1 of 1: ribose-phosphate diphosphokinase (EC 2.7.6.1). Genes: prs (GTP77_06625, A0A7X4HAH9)
  D-ribose 5-phosphate + ATP = 5-phospho-alpha-D-ribose 1-diphosphate + AMP + H(+) [RHEA:15609]

Not placed at a step:
Member: phosphopentomutase (EC 5.4.2.7). Genes: deoB (GTP77_12935, A0A7X4HC61)
  alpha-D-ribose 1-phosphate = D-ribose 5-phosphate [RHEA:18793]
  2-deoxy-alpha-D-ribose 1-phosphate = 2-deoxy-D-ribose 5-phosphate [RHEA:27658]
